A KEGG organism pathway
Organism: Chthonomonas calidirosea (Prokaryotes > Bacteria > Armatimonadota > Chthonomonas)
The steps and any description are KEGG's general ones. This genome's genes are matched to them by orthology.

[Genes]
* CCALI_02644: serine hydroxymethyltransferase [K00600; EC 2.1.2.1]
* CCALI_00417: homocysteine S-methyltransferase [K00548; EC 2.1.1.13]
* CCALI_00440: methionine synthase (B12-dependent) [K00548; EC 2.1.1.13]

Name of this pathway: Folate transport and metabolism - Chthonomonas calidirosea
KEGG pathway ccz04981
Class: Organismal Systems > Digestive system
